Pathway: IL-17 signaling pathway - Mustela nigripes (black-footed ferret)
KEGG pathway mnp04657
Organism: Mustela nigripes (black-footed ferret) (Eukaryotes > Animals > Mammals > Carnivora)
Derived from the reference map by orthology, which does not show that the pathway is active here.
Class: Organismal Systems > Immune system

## Interactions and regulation (reference wiring, genes placed by orthology)
* IL25 activates the complex of IL17RA + IL17RB.
* The complex of IL17RA + IL17RB activates TRADD and the complex of TRAF6 + TRAF3IP2.
* TRADD activates FADD.
* FADD activates CASP3/CASP8.
* The complex of TRAF6 + TRAF3IP2 indirectly activates NFKB1/RELA and FOS group (FOS, FOSB, JUN, JUND, FOSL1).
* FOS group induces expression of IL4, IL5, IL13 and CCL17.
* NFKB1/RELA induces expression of IL4, IL5, IL13 and CCL17.
* TRAF3IP2 activates IL17A and IL17RA.
* IL17A activates the complex of IL17RA + IL17RC.
* The complex of IL17RA + IL17RC indirectly activates MAPK1/MAPK3/132008541 [ERK] and GSK3B.
* The complex of IL17RA + IL17RC binds TRAF3IP2.
* TRAF3IP2 activates the complex of TRAF5 + TRAF2.
* TRAF3IP2 activates TRAF6 by ubiquitination.
* TRAF6 activates the complex of MAP3K7 + TAB3 + TAB2 and CEBPB.
* TRAF6 indirectly activates MAPK14 group (MAPK14, MAPK13, MAPK11, MAPK12, MAPK10, MAPK8, MAPK9, MAPK1, MAPK3, MAPK6, MAPK4, MAPK7, MAPK15, 132008541 [ERK]).
* The complex of MAP3K7 + TAB3 + TAB2 activates the complex of IKBKB + CHUK + IKBKG by phosphorylation.
* The complex of IKBKB + CHUK + IKBKG phosphorylates NFKBIA.
* MAPK14 group activates FOS group.
* FOS group induces expression of 132015959 [CXCL1_2_3]/132015978 [CXCL1_2_3], CXCL6, CXCL8, CXCL10, 132003436 [CCL2], 132003437 [CCL7], CCL20, IL6, TNF, PTGS2, CSF3, CSF2, MUC5B, S100A8, S100A9, LCN2, MMP1/132029164 [MMP1], 132013257 [MMP3], MMP9 and MMP13.
* CEBPB induces expression of 132015959 [CXCL1_2_3]/132015978 [CXCL1_2_3], CXCL6, CXCL8, CXCL10, 132003436 [CCL2], 132003437 [CCL7], CCL20, IL6, TNF, PTGS2, CSF3, CSF2, MUC5B, S100A8, S100A9, LCN2, MMP1/132029164 [MMP1], 132013257 [MMP3], MMP9 and MMP13.
* The complex of TRAF5 + TRAF2 activates ELAVL1.
* The complex of TRAF5 + TRAF2 inhibits SRSF1.
* GSK3B inhibits CEBPB by phosphorylation.
* MAPK1/MAPK3/132008541 [ERK] inhibits CEBPB by phosphorylation.
* TRAF3 inhibits the complex of IL17RA + IL17RC.
* The complex of TNFAIP3 + ANAPC5 inhibits TRAF6.
* The complex of TNFAIP3 + ANAPC5 binds the complex of IL17RA + IL17RC.
* TBK1 inhibits TRAF3IP2 by phosphorylation.
* NFKB1/RELA induces expression of 132015959 [CXCL1_2_3]/132015978 [CXCL1_2_3], CXCL6, CXCL8, CXCL10, 132003436 [CCL2], 132003437 [CCL7], CCL20, IL6, TNF, PTGS2, CSF3, CSF2, MUC5B, S100A8, S100A9, LCN2, MMP1/132029164 [MMP1], 132013257 [MMP3], MMP9 and MMP13.
* NFKB1/RELA dissociates from NFKBIA.
* IL17F activates the complex of IL17RA + IL17RC.
* TRAF4 inhibits TRAF3IP2.
* IKBKE activates TRAF3IP2 by phosphorylation.
* USP25 inhibits TRAF6 and the complex of TRAF5 + TRAF2.
* IL17C activates the complex of IL17RA + IL17RE.
* The complex of IL17RA + IL17RE activates the complex of TRAF6 + TRAF3IP2.
* The complex of TRAF6 + TRAF3IP2 indirectly activates NFKB1/RELA and FOS group.
* FOS group induces expression of IL1B and IFNG.
* NFKB1/RELA induces expression of IL1B and IFNG.
* IL17B activates IL17RB.
* IL17RB activates the complex of TRAF6 + TRAF3IP2.
* The complex of TRAF6 + TRAF3IP2 indirectly activates NFKB1/RELA and FOS group.

## Genes
* MMP1 (132029154): interstitial collagenase [K01388; EC 3.4.24.7]
* 132029164: interstitial collagenase-like [K01388; EC 3.4.24.7]
* 132013257: stromelysin-1 [K01394; EC 3.4.24.17]
* MMP9 (132021985): matrix metalloproteinase-9 isoform X1 [K01403; EC 3.4.24.35]
* CASP3 (132006389): caspase-3 [K02187; EC 3.4.22.56]
* FADD (132017355): FAS-associated death domain protein isoform X1 [K02373]
* NFKB1 (132001757): nuclear factor NF-kappa-B p105 subunit isoform X1 [K02580]
* GSK3B (132012195): glycogen synthase kinase-3 beta isoform X1 [K03083; EC 2.7.11.26]
* TNF (132017188): tumor necrosis factor isoform X1 [K03156]
* TRADD (132006073): tumor necrosis factor receptor type 1-associated DEATH domain protein isoform X1 [K03171]
* TRAF2 (132024227): TNF receptor-associated factor 2 isoform X1 [K03173; EC 2.3.2.27]
* TRAF3 (132000278): TNF receptor-associated factor 3 isoform X1 [K03174]
* TRAF6 (132021320): TNF receptor-associated factor 6 [K03175; EC 2.3.2.27]
* ANAPC5 (132023134): anaphase-promoting complex subunit 5 isoform X1 [K03352]
* HSP90AA1 (132000270): heat shock protein HSP 90-alpha [K04079]
* 132013588: LOW QUALITY PROTEIN: heat shock protein HSP 90-alpha-like [K04079]
* HSP90AB1 (132018009): heat shock protein HSP 90-beta [K04079]
* 132023924: LOW QUALITY PROTEIN: heat shock protein HSP 90-alpha-like [K04079]
* 132008541: mitogen-activated protein kinase 1-like [K04371; EC 2.7.11.24]
* MAPK1 (132023779): mitogen-activated protein kinase 1 [K04371; EC 2.7.11.24]
* MAPK3 (132026755): mitogen-activated protein kinase 3 [K04371; EC 2.7.11.24]
* FOS (132000157): protein c-Fos [K04379]
* CASP8 (132013450): caspase-8 isoform X1 [K04398; EC 3.4.22.61]
* TAB2 (132018229): TGF-beta-activated kinase 1 and MAP3K7-binding protein 2 isoform X1 [K04404]
* MAP3K7 (132018302): mitogen-activated protein kinase kinase kinase 7 isoform X1 [K04427; EC 2.7.11.25]
* MAPK10 (132001060): mitogen-activated protein kinase 10 isoform X1 [K04440; EC 2.7.11.24]
* MAPK8 (132016577): mitogen-activated protein kinase 8 isoform X1 [K04440; EC 2.7.11.24]
* MAPK9 (132027429): mitogen-activated protein kinase 9 isoform X1 [K04440; EC 2.7.11.24]
* MAPK14 (132017920): mitogen-activated protein kinase 14 isoform X1 [K04441; EC 2.7.11.24]
* MAPK13 (132017921): mitogen-activated protein kinase 13 isoform X1 [K04441; EC 2.7.11.24]
* MAPK11 (132019083): mitogen-activated protein kinase 11 [K04441; EC 2.7.11.24]
* MAPK12 (132019085): mitogen-activated protein kinase 12 isoform X1 [K04441; EC 2.7.11.24]
* JUN (132000935): transcription factor Jun [K04448]
* JUND (132011181): transcription factor JunD [K04449]
* MAPK7 (132004382): mitogen-activated protein kinase 7 [K04464; EC 2.7.11.24]
* CHUK (132016695): inhibitor of nuclear factor kappa-B kinase subunit alpha isoform X1 [K04467; EC 2.7.11.10]
* FOSL1 (132018415): fos-related antigen 1 [K04502]
* IL1B (132022474): interleukin-1 beta [K04519]
* IFNG (132020570): interferon gamma [K04687]
* NFKBIA (131999888): NF-kappa-B inhibitor alpha [K04734]
* RELA (132018657): transcription factor p65 [K04735]
* IL17RA (132019990): interleukin-17 receptor A isoform X1 [K05164]
* IL17RB (132011428): interleukin 17 receptor B [K05165]
* IL17RC (132011547): interleukin-17 receptor C isoform X1 [K05166]
* IL17RE (132011545): interleukin 17 receptor E [K05168]
* IL6 (132015023): interleukin-6 [K05405]
* TBK1 (132019462): serine/threonine-protein kinase TBK1 isoform X1 [K05410; EC 2.7.11.10]
* CSF3 (132003404): granulocyte colony-stimulating factor [K05423]
* CSF2 (132027865): granulocyte-macrophage colony-stimulating factor [K05427]
* IL5 (132027867): interleukin-5 [K05428]
* IL4 (132027869): interleukin-4 [K05430]
* IL13 (132027868): LOW QUALITY PROTEIN: interleukin-13 [K05435]
* IL17A (132017250): interleukin-17A [K05489]
* IL17B (132027783): interleukin-17B [K05490]
* IL17C (132006020): interleukin-17C [K05491]
* IL17D (132002730): interleukin-17D isoform X1 [K05492]
* IL25 (131999822): interleukin-25 [K05493]
* IL17F (132017249): interleukin-17F [K05494]
* 132015959: growth-regulated protein homolog gamma-like [K05505]
* 132015978: growth-regulated alpha protein-like [K05505]
* CXCL6 (132015939): C-X-C motif chemokine 6 [K05506]
* 132003437: C-C motif chemokine 2-like [K05509]
* MAPK6 (131999765): mitogen-activated protein kinase 6 [K06855; EC 2.7.11.24]
* MAPK4 (132023626): mitogen-activated protein kinase 4 isoform X1 [K06855; EC 2.7.11.24]
* IKBKB (132006530): inhibitor of nuclear factor kappa-B kinase subunit beta isoform X1 [K07209; EC 2.7.11.10]
* IKBKG (132006829): NF-kappa-B essential modulator isoform X1 [K07210]
* IKBKE (132025677): inhibitor of nuclear factor kappa-B kinase subunit epsilon isoform X1 [K07211; EC 2.7.11.10]
* MMP13 (132013246): matrix metalloproteinase-13 (collagenase 3) [K07994; EC 3.4.24.-]
* FOSB (132004933): protein FosB isoform X1 [K09029]
* HSP90B1 (132019308): endoplasmin [K09487]
* TRAF4 (132004224): TNF receptor-associated factor 4 [K09848]
* TRAF5 (132025400): TNF receptor-associated factor 5 isoform X1 [K09849]
* CXCL8 (132007064): interleukin-8 [K10030]
* CEBPB (132022021): CCAAT/enhancer-binding protein beta [K10048]
* USP25 (132012312): ubiquitin carboxyl-terminal hydrolase 25 isoform X1 [K11849; EC 3.4.19.12]
* TNFAIP3 (132018190): tumor necrosis factor alpha-induced protein 3 isoform X1 [K11859; EC 3.4.19.12]
* PTGS2 (132025471): prostaglandin G/H synthase 2 [K11987; EC 1.14.99.1]
* CXCL10 (132016050): C-X-C motif chemokine 10 [K12671]
* TAB3 (132006770): TGF-beta-activated kinase 1 and MAP3K7-binding protein 3 isoform X1 [K12793]
* SRSF1 (132004346): serine/arginine-rich splicing factor 1 [K12890]
* ELAVL1 (132010891): ELAV-like protein 1 isoform X1 [K13088]
* MUC5B (132008288): mucin-5 [K13908]
* 132003436: C-C motif chemokine 2 [K14624]
* CCL20 (132012914): C-C motif chemokine 20 isoform X1 [K14625]
* MAPK15 (132014363): mitogen-activated protein kinase 15 isoform X1 [K19603; EC 2.7.11.24]
* CCL17 (132005392): C-C motif chemokine 17 [K21083]
* TRAF3IP2 (132018369): adaptor protein CIKS [K21124]
* S100A8 (132026281): protein S100-A8 [K21127]
* S100A9 (132026283): protein S100-A9 [K21128]
* LCN2 (132025004): lipocalin 2 [K21129]
